Oxidative phosphorylation - Brachyistius frenatus (kelp perch)
KEGG pathway bfre00190
Organism: Brachyistius frenatus (kelp perch) (Eukaryotes > Animals > Fishes > other Teleostei)
Genes are placed on KEGG's reference pathway by orthology. The organism may not use every step.
Class: Metabolism > Energy metabolism

## Reactions
* Succinate + Quinone => Fumarate + Hydroquinone. Quinone + Succinate <=> Hydroquinone + Fumarate (R02164, EC 1.3.5.1). Catalysed by succinate dehydrogenase (ubiquinone) flavoprotein subunit: sdha (138617798); succinate dehydrogenase (ubiquinone) cytochrome b560 subunit: sdhc (138626905); succinate dehydrogenase (ubiquinone) membrane anchor subunit: sdhdb (138632469).
* Ubiquinone + NADH + H+ => Ubiquinol + NAD+. Ubiquinone + NADH + H+ + 4 H+ <=> Ubiquinol + NAD+ + 4 H+ (R11945, EC 7.1.1.2). Catalysed by NADH dehydrogenase (ubiquinone) Fe-S protein 1: 138628654; NADH dehydrogenase (ubiquinone) Fe-S protein 2: ndufs2 (138635379); NADH dehydrogenase (ubiquinone) Fe-S protein 3: ndufs3 (138637148); NADH dehydrogenase (ubiquinone) Fe-S protein 7: ndufs7 (138623072); NADH dehydrogenase (ubiquinone) Fe-S protein 8: ndufs8b (138618656), ndufs8a (138636624); NADH dehydrogenase (ubiquinone) flavoprotein 1: ndufv1 (138618237), 138619394; NADH dehydrogenase (ubiquinone) flavoprotein 2: ndufv2 (138617459).
* Ubiquinone + Succinate <=> Ubiquinol + Fumarate (R13223, EC 1.3.5.1). Catalysed by succinate dehydrogenase (ubiquinone) flavoprotein subunit: sdha.

## Other genes on the map
* 138624767: ubiquinol-cytochrome c reductase iron-sulfur subunit [K00411; EC 7.1.1.8]
* uqcrfs1 (138632692): ubiquinol-cytochrome c reductase iron-sulfur subunit [K00411; EC 7.1.1.8]
* cyc1 (138629165): ubiquinol-cytochrome c reductase cytochrome c1 subunit [K00413]
* uqcrc1 (138629445): ubiquinol-cytochrome c reductase core subunit 1 [K00414]
* uqcrc2b (138616823): ubiquinol-cytochrome c reductase core subunit 2 [K00415]
* uqcrc2a (138623316): ubiquinol-cytochrome c reductase core subunit 2 [K00415]
* uqcrh (138618947): ubiquinol-cytochrome c reductase subunit 6 [K00416]
* 138629007: ubiquinol-cytochrome c reductase subunit 6 [K00416]
* uqcrq (138620104): ubiquinol-cytochrome c reductase subunit 8 [K00418]
* uqcr10 (138629804): ubiquinol-cytochrome c reductase subunit 9 [K00419]
* 138618887: ubiquinol-cytochrome c reductase subunit 10 [K00420]
* uqcr11 (138625302): ubiquinol-cytochrome c reductase subunit 10 [K00420]
* ppa1a (138616735): inorganic pyrophosphatase [K01507; EC 3.6.1.1]
* ppa1b (138617597): inorganic pyrophosphatase [K01507; EC 3.6.1.1]
* ppa2 (138630829): inorganic pyrophosphatase [K01507; EC 3.6.1.1]
* atp5pb (138615379): F-type H+-transporting ATPase subunit b [K02127]
* 138620489: F-type H+-transporting ATPase subunit c [K02128]
* atp5mc3a (138623215): F-type H+-transporting ATPase subunit c [K02128]
* atp5mc1 (138627532): F-type H+-transporting ATPase subunit c [K02128]
* atp5mf (138622513): F-type H+-transporting ATPase subunit f [K02130]
* atp5pf (138634910): F-type H+-transporting ATPase subunit 6 [K02131]
* 138621496: F-type H+-transporting ATPase subunit alpha [K02132]
* atp5f1a (138630968): F-type H+-transporting ATPase subunit alpha [K02132]
* atp5f1b (138634281): F-type H+-transporting ATPase subunit beta [K02133; EC 7.1.2.2]
* atp5f1d (138618854): F-type H+-transporting ATPase subunit delta [K02134]
* atp5f1e (138618208): F-type H+-transporting ATPase subunit epsilon [K02135]
* atp5f1c (138632291): F-type H+-transporting ATPase subunit gamma [K02136]
* atp5po (138620119): F-type H+-transporting ATPase subunit O [K02137]
* atp5pd (138614639): F-type H+-transporting ATPase subunit d [K02138]
* atp5mg (138622151): F-type H+-transporting ATPase subunit g [K02140]
* atp6v1h (138617360): V-type H+-transporting ATPase subunit H [K02144]
* atp6v1ab (138623841): V-type H+-transporting ATPase subunit A [K02145; EC 7.1.2.2]
* 138629504: V-type H+-transporting ATPase subunit A [K02145; EC 7.1.2.2]
* atp6v1b2b (138622304): V-type H+-transporting ATPase subunit B [K02147]
* atp6v1b2a (138635506): V-type H+-transporting ATPase subunit B [K02147]
* atp6v1c1b (138619813): V-type H+-transporting ATPase subunit C [K02148]
* 138635004: V-type H+-transporting ATPase subunit C [K02148]
* 138635933: V-type H+-transporting ATPase subunit C [K02148]
* atp6v1d (138626724): V-type H+-transporting ATPase subunit D [K02149]
* atp6v1e1a (138624800): V-type H+-transporting ATPase subunit E [K02150]
* atp6v1e1b (138631063): V-type H+-transporting ATPase subunit E [K02150]
* atp6v1f (138636223): V-type H+-transporting ATPase subunit F [K02151]
* atp6v1g1 (138622275): V-type H+-transporting ATPase subunit G [K02152]
* atp6v0e2 (138615713): V-type H+-transporting ATPase subunit e [K02153]
* atp6v0e1 (138619903): V-type H+-transporting ATPase subunit e [K02153]
* atp6v0a1b (138614591): V-type H+-transporting ATPase subunit a [K02154]
* atp6v0a2a (138623155): V-type H+-transporting ATPase subunit a [K02154]
* atp6v0a1a (138627034): V-type H+-transporting ATPase subunit a [K02154]
* atp6v0a2b (138627325): V-type H+-transporting ATPase subunit a [K02154]
* tcirg1b (138634434): V-type H+-transporting ATPase subunit a [K02154]
* atp6v0cb (138616936): V-type H+-transporting ATPase 16kDa proteolipid subunit [K02155]
* atp6v0ca (138627682): V-type H+-transporting ATPase 16kDa proteolipid subunit [K02155]
* cox10 (138633617): heme o synthase [K02257; EC 2.5.1.141]
* cox11 (138614345): cytochrome c oxidase assembly protein subunit 11 [K02258]
* cox15 (138632359): heme a synthase [K02259; EC 1.17.99.9]
* cox17 (138629579): cytochrome c oxidase assembly protein subunit 17 [K02260]
* cox4i1 (138618103): cytochrome c oxidase subunit 4 [K02263]
* cox4i2 (138626618): cytochrome c oxidase subunit 4 [K02263]
* cox5b2 (138616026): cytochrome c oxidase subunit 5b [K02265]
* cox5ba (138622293): cytochrome c oxidase subunit 5b [K02265]
* cox6a1 (138625620): cytochrome c oxidase subunit 6a [K02266]
* cox6a2 (138632168): cytochrome c oxidase subunit 6a [K02266]
* cox6b1 (138616867): cytochrome c oxidase subunit 6b [K02267]
* cox6b2 (138619347): cytochrome c oxidase subunit 6b [K02267]
* 138627761: cytochrome c oxidase subunit 6b [K02267]
* cox6c (138629154): cytochrome c oxidase subunit 6c [K02268]
* 138635992: cytochrome c oxidase subunit 7A-related protein, mitochondrial-like [K02270]
* cox7b (138627394): cytochrome c oxidase subunit 7b [K02271]
* cox7c (138621688): cytochrome c oxidase subunit 7c [K02272]
* 138630535: cytochrome c oxidase subunit 8 [K02273]
* cox8b (138633412): cytochrome c oxidase subunit 8 [K02273]
* cox8a (138635793): cytochrome c oxidase subunit 8 [K02273]
* 138636810: cytochrome c oxidase subunit 8 [K02273]
* atp6v0b (138617344): V-type H+-transporting ATPase 21kDa proteolipid subunit [K03661]
* atp6ap1b (138628101): V-type H+-transporting ATPase S1 subunit [K03662]
* ndufs4 (138626317): NADH dehydrogenase (ubiquinone) Fe-S protein 4 [K03937]
* ndufs5 (138631677): NADH dehydrogenase (ubiquinone) Fe-S protein 5 [K03938]
* ndufs6 (138623702): NADH dehydrogenase (ubiquinone) Fe-S protein 6 [K03939]
* ndufa1 (138618497): NADH dehydrogenase (ubiquinone) 1 alpha subcomplex subunit 1 [K03945]
* ndufa2 (138634990): NADH dehydrogenase (ubiquinone) 1 alpha subcomplex subunit 2 [K03946]
* ndufa3 (138619411): NADH dehydrogenase (ubiquinone) 1 alpha subcomplex subunit 3 [K03947]
* 138616351: NADH dehydrogenase (ubiquinone) 1 alpha subcomplex subunit 4 [K03948]
* coxfa4b (138616995): NADH dehydrogenase (ubiquinone) 1 alpha subcomplex subunit 4 [K03948]
* ndufa4l2a (138618222): NADH dehydrogenase (ubiquinone) 1 alpha subcomplex subunit 4 [K03948]
* coxfa4a (138631357): NADH dehydrogenase (ubiquinone) 1 alpha subcomplex subunit 4 [K03948]
* ndufa5 (138633813): NADH dehydrogenase (ubiquinone) 1 alpha subcomplex subunit 5 [K03949]
* ndufa6 (138622464): NADH dehydrogenase (ubiquinone) 1 alpha subcomplex subunit 6 [K03950]
* ndufa7 (138623051): NADH dehydrogenase (ubiquinone) 1 alpha subcomplex subunit 7 [K03951]
* ndufa8 (138623455): NADH dehydrogenase (ubiquinone) 1 alpha subcomplex subunit 8 [K03952]
* ndufa9a (138624803): NADH dehydrogenase (ubiquinone) 1 alpha subcomplex subunit 9 [K03953]
* ndufa10 (138633929): NADH dehydrogenase (ubiquinone) 1 alpha subcomplex subunit 10 [K03954]
* 138627592: NADH dehydrogenase (ubiquinone) 1 alpha/beta subcomplex 1, acyl-carrier protein [K03955]
* ndufa11 (138637314): NADH dehydrogenase (ubiquinone) 1 alpha subcomplex subunit 11 [K03956]
* 138626726: NADH dehydrogenase (ubiquinone) 1 beta subcomplex subunit 1 [K03957]
* ndufb2 (138628194): NADH dehydrogenase (ubiquinone) 1 beta subcomplex subunit 2 [K03958]
* ndufb3 (138636995): NADH dehydrogenase (ubiquinone) 1 beta subcomplex subunit 3 [K03959]
* ndufb4 (138624931): NADH dehydrogenase (ubiquinone) 1 beta subcomplex subunit 4 [K03960]
* ndufb5 (138618778): NADH dehydrogenase (ubiquinone) 1 beta subcomplex subunit 5 [K03961]
* ndufb6 (138630796): NADH dehydrogenase (ubiquinone) 1 beta subcomplex subunit 6 [K03962]
* ndufb7 (138630356): NADH dehydrogenase (ubiquinone) 1 beta subcomplex subunit 7 [K03963]
* ndufb8 (138617139): NADH dehydrogenase (ubiquinone) 1 beta subcomplex subunit 8 [K03964]
* ndufb9 (138627802): NADH dehydrogenase (ubiquinone) 1 beta subcomplex subunit 9 [K03965]
* ndufb10 (138629696): NADH dehydrogenase (ubiquinone) 1 beta subcomplex subunit 10 [K03966]
* ndufc2 (138625987): NADH dehydrogenase (ubiquinone) 1 subunit C2 [K03968]
* 138623226: cytochrome c-like [K08738]
* ndufb11 (138614944): NADH dehydrogenase (ubiquinone) 1 beta subcomplex subunit 11 [K11351]
* ndufa12 (138621972): NADH dehydrogenase (ubiquinone) 1 alpha subcomplex subunit 12 [K11352]
* ndufa13 (138625324): NADH dehydrogenase (ubiquinone) 1 alpha subcomplex subunit 13 [K11353]

## Modules complete in this genome
* NADH dehydrogenase (ubiquinone) Fe-S protein/flavoprotein complex, mitochondria (M00143)
* NADH dehydrogenase (ubiquinone) 1 alpha subcomplex (M00146)
* V-type ATPase, eukaryotes (M00160)
